Pentose phosphate pathway in Cellulomonas gilvus ATCC 13127

Class: Carbohydrate degradation. Proteins placed by automatic annotation (unreviewed entries).

Sub-pathway: D-glyceraldehyde 3-phosphate and beta-D-fructose 6-phosphate from D-ribose 5-phosphate and D-xylulose 5-phosphate (non-oxidative stage)
Step 2 of 3: transaldolase (EC 2.2.1.2). Genes: tal (Celgi_1650, F8A5K6)
  D-sedoheptulose 7-phosphate + D-glyceraldehyde 3-phosphate = D-erythrose 4-phosphate + beta-D-fructose 6-phosphate [RHEA:17053]

Sub-pathway: D-ribulose 5-phosphate from D-glucose 6-phosphate (oxidative stage)
Step 1 of 3: glucose-6-phosphate dehydrogenase (NADP(+)) (EC 1.1.1.49); glucose-6-phosphate dehydrogenase [NAD(P)(+)] (EC 1.1.1.363). Genes: zwf (Celgi_1649, F8A5K5)
  D-glucose 6-phosphate + NADP(+) = 6-phospho-D-glucono-1,5-lactone + NADPH + H(+) [RHEA:15841]
Step 2 of 3: 6-phosphogluconolactonase (EC 3.1.1.31). Genes: pgl (Celgi_1647, F8A5K3)
  6-phospho-D-glucono-1,5-lactone + H2O = 6-phospho-D-gluconate + H(+) [RHEA:12556]
Step 3 of 3: phosphogluconate dehydrogenase (NADP(+)-dependent, decarboxylating) (EC 1.1.1.44). Genes: Celgi_1489 (F8A4A2)
  6-phospho-D-gluconate + NADP(+) = D-ribulose 5-phosphate + CO2 + NADPH [RHEA:10116]
